Organism: Pollutimonas subterranea. Proteins placed by automatic annotation (unreviewed entries).

Sub-pathway: glutathione from L-cysteine and L-glutamate
Step 1 of 2: glutamate--cysteine ligase (EC 6.3.2.2). Genes: gshA (CR159_08535, A0A2N4U636)
  L-cysteine + L-glutamate + ATP = gamma-L-glutamyl-L-cysteine + ADP + phosphate + H(+) [RHEA:13285]
Step 2 of 2: glutathione synthase (EC 6.3.2.3). Genes: gshB (CR159_12960, A0A2N4U3D1)
  gamma-L-glutamyl-L-cysteine + glycine + ATP = glutathione + ADP + phosphate + H(+) [RHEA:13557]

Pathway: glutathione biosynthesis (sulfur metabolism) in Pollutimonas subterranea.
